Coenzyme A biosynthesis in Flavobacterium xinjiangense

Class: Cofactor biosynthesis. Proteins placed by automatic annotation (unreviewed entries).

Sub-pathway: CoA from (R)-pantothenate
Step 1 of 5: pantothenate kinase (EC 2.7.1.33). Genes: coaX (SAMN05216269_102242, A0A1M7FRL7)
  (R)-pantothenate + ATP = (R)-4'-phosphopantothenate + ADP + H(+) [RHEA:16373]
Step 3 of 5: phosphopantothenoylcysteine decarboxylase (EC 4.1.1.36); phosphopantothenate--cysteine ligase (CTP) (EC 6.3.2.5). Genes: coaBC (SAMN05216269_103177, A0A1M7H6Y7)
  N-[(R)-4-phosphopantothenoyl]-L-cysteine + H(+) = (R)-4'-phosphopantetheine + CO2 [RHEA:16793]
  (R)-4'-phosphopantothenate + L-cysteine + CTP = N-[(R)-4-phosphopantothenoyl]-L-cysteine + CMP + diphosphate + H(+) [RHEA:19397]
Step 4 of 5: pantetheine-phosphate adenylyltransferase (EC 2.7.7.3). Genes: coaD (SAMN05216269_104121, A0A1M7IHQ1)
  (R)-4'-phosphopantetheine + ATP + H(+) = 3'-dephospho-CoA + diphosphate [RHEA:19801]
Step 5 of 5: dephospho-CoA kinase (EC 2.7.1.24). Genes: coaE (SAMN05216269_103171, A0A1M7H675)
  3'-dephospho-CoA + ATP = ADP + CoA + H(+) [RHEA:18245]
